Gut microbiome atlas model msp_1116: Amino sugar and nucleotide sugar metabolism
Organism: unclassified Sutterella (metagenomic species pangenome msp_1116)
11 reactions.
The model file names no subsystems; reactions are grouped by the subsystem or pathway that their identifiers have in BiGG, VMH, KEGG or MetaCyc, so a group may be only a fragment of its pathway.

- H2O + Chitobiose -> 2 N-Acetyl-D-glucosamine in the cytosol. Hexosaminidase (EC 3.2.1.52), no gene assigned.
- CTP + Neu5Ac -> PPi + CMP-N-acetylneuraminate in the cytosol. CTP:N-acylneuraminate cytidylyltransferase (EC 2.7.7.43), no gene assigned.
- D-Glucosamine1-phosphate <-> D-Glucosamine phosphate in the cytosol. D-Glucosamine 1-phosphate 1,6-phosphomutase (EC 5.4.2.10, 5.4.2.2), no gene assigned.
- CTP + NeuNGc -> PPi + CMP-NeuNGc in the cytosol. CTP:N-acylneuraminate cytidylyltransferase (EC 2.7.7.43), no gene assigned.
- Acetyl-CoA + D-Glucosamine1-phosphate -> CoA + H+ + N-Acetyl-D-glucosamine1-phosphate in the cytosol. Acetyl-CoA:D-glucosamine-1-phosphate N-acetyltransferase (EC 2.3.1.157, 2.3.1.4), no gene assigned.
- UTP + N-Acetyl-D-glucosamine1-phosphate <-> PPi + UDP-N-acetylglucosamine in the cytosol. UTP:N-acetyl-alpha-D-glucosamine-1-phosphate uridylyltransferase (EC 2.7.7.23), no gene assigned.
- H2O + UDP-N-acetylglucosamine -> UDP + N-Acetyl-D-mannosamine in the cytosol. UDP-N-acetyl-D-glucosamine 2-epimerase (EC 5.1.3.14), no gene assigned.
- ATP + N-Acetyl-D-mannosamine -> ADP + N-Acetylmannosamine 6-phosphate in the cytosol. ATP:N-acyl-D-mannosamine 6-phosphotransferase (EC 2.7.1.60), no gene assigned.
- UDP-N-acetylglucosamine + Phosphoenolpyruvate <-> Phosphate + H+ + UDP-N-acetylglucosamine enolpyruvate in the cytosol. Phosphoenolpyruvate:UDP-N-acetyl-D-glucosamine (EC 2.5.1.7), no gene assigned.
- NADH + H+ + UDP-N-acetylglucosamine enolpyruvate -> NAD + UDP-MurNAc in the cytosol. UDP-N-acetylmuramate:NADP+ oxidoreductase (EC 1.1.1.158), no gene assigned.
- NADPH + H+ + UDP-N-acetylglucosamine enolpyruvate -> NADP + UDP-MurNAc in the cytosol. UDP-N-acetylmuramate:NADP+ oxidoreductase (EC 1.1.1.158), no gene assigned.